MapMan bin: Amino acid metabolism > biosynthesis > aspartate family > asparagine > asparagine aminotransaminase
Species: Lonicera japonica
Database: MapMan bin assignment (PLAZA 5.0)
Identifier: 4.1.2.1.3
Parent bin: Amino acid metabolism > biosynthesis > aspartate family > asparagine

Genes assigned to this bin (2):
- Lj3A187G31
- Lj3C181G6
